AMP biosynthesis via salvage pathway in Pontibacillus chungwhensis BH030062

Class: Purine metabolism. Proteins placed by automatic annotation (unreviewed entries).

Sub-pathway: AMP from ADP
Step 1 of 1: adenylate kinase (EC 2.7.4.3). Genes: adk (N780_09100, A0A0A2UT95)
  AMP + ATP = 2 ADP [RHEA:12973]

Sub-pathway: AMP from adenine
Step 1 of 1: adenine phosphoribosyltransferase (EC 2.4.2.7). Genes: apt (N780_04590, A0A0A2UR85)
  AMP + diphosphate = 5-phospho-alpha-D-ribose 1-diphosphate + adenine [RHEA:16609]
